2-deoxy-D-ribose 1-phosphate degradation in Oesophagostomum dentatum

Class: Carbohydrate degradation. Proteins placed by automatic annotation (unreviewed entries).

Sub-pathway: D-glyceraldehyde 3-phosphate and acetaldehyde from 2-deoxy-alpha-D-ribose 1-phosphate
Step 2 of 2: deoxyribose-phosphate aldolase (EC 4.1.2.4). Genes: OESDEN_15793 (A0A0B1SLT7)
  2-deoxy-D-ribose 5-phosphate = D-glyceraldehyde 3-phosphate + acetaldehyde [RHEA:12821]
